MapMan bin: Nutrient uptake > nitrogen assimilation > nitrate uptake system > nitrate transceptor (NRT1.1)
Species: Lupinus albus
Database: MapMan bin assignment (PLAZA 5.0)
Identifier: 25.1.2.1
Parent bin: Nutrient uptake > nitrogen assimilation > nitrate uptake system

Genes assigned to this bin (2):
- Lalb_Chr05g0225611
- Lalb_Chr16g0389451
